Protein glycosylation in Arthrobacter glacialis

Class: Protein modification. Proteins placed by automatic annotation (unreviewed entries).

Other members. Genes: CVS27_03055 (A0A2S4A027)
